# Protein biosynthesis > organelle machinery > plastidial ribosome > large ribosomal subunit proteome > component psRPL31

Organism: Schrenkiella parvula
Source: MapMan bin assignment (PLAZA 5.0)

Genes assigned to this bin (1):
- Sp5g30490

Identifier: 17.7.2.1.26
Parent bin: Protein biosynthesis > organelle machinery > plastidial ribosome > large ribosomal subunit proteome
